Organism: Cryobacterium luteum. Proteins placed by automatic annotation (unreviewed entries).

Sub-pathway: D-glyceraldehyde 3-phosphate and beta-D-fructose 6-phosphate from D-ribose 5-phosphate and D-xylulose 5-phosphate (non-oxidative stage)
Step 2 of 3: transaldolase (EC 2.2.1.2). Genes: tal (E3O10_05815, A0A1H8D5D9), tal (E3O10_06550, A0A5F0D647)
  D-sedoheptulose 7-phosphate + D-glyceraldehyde 3-phosphate = D-erythrose 4-phosphate + beta-D-fructose 6-phosphate [RHEA:17053]

Sub-pathway: D-ribulose 5-phosphate from D-glucose 6-phosphate (oxidative stage)
Step 1 of 3: glucose-6-phosphate dehydrogenase (NADP(+)) (EC 1.1.1.49); glucose-6-phosphate dehydrogenase [NAD(P)(+)] (EC 1.1.1.363). Genes: zwf (E3O10_05805, A0A1H8D2W0), zwf (E3O10_06495, A0A1H8M383)
  D-glucose 6-phosphate + NADP(+) = 6-phospho-D-glucono-1,5-lactone + NADPH + H(+) [RHEA:15841]
Step 2 of 3: 6-phosphogluconolactonase (EC 3.1.1.31). Genes: pgl (E3O10_05795, A0A5F0D9K6)
  6-phospho-D-glucono-1,5-lactone + H2O = 6-phospho-D-gluconate + H(+) [RHEA:12556]
Step 3 of 3: phosphogluconate dehydrogenase (NADP(+)-dependent, decarboxylating) (EC 1.1.1.44). Genes: gndA (E3O10_07050, A0A1H8IV46), gndA (E3O10_06565, A0A1H8LGL0)
  6-phospho-D-gluconate + NADP(+) = D-ribulose 5-phosphate + CO2 + NADPH [RHEA:10116]

Pathway: pentose phosphate pathway (carbohydrate degradation) in Cryobacterium luteum.
